Fatty acid biosynthesis in Rugamonas rubra

Class: Lipid metabolism. Proteins placed by automatic annotation (unreviewed entries).

Member: enoyl-[acyl-carrier-protein] reductase (NADH) (EC 1.3.1.9). Genes: SAMN02982985_00891 (A0A1I4J2P1), SAMN02982985_03042 (A0A1I4NPN7)
  a 2,3-saturated acyl-[ACP] + NAD(+) = a (2E)-enoyl-[ACP] + NADH + H(+) [RHEA:10240]
Member: beta-ketoacyl-[acyl-carrier-protein] synthase III (EC 2.3.1.180). Genes: fabH (SAMN02982985_01984, A0A1I4LIF6)
  malonyl-[ACP] + acetyl-CoA + H(+) = 3-oxobutanoyl-[ACP] + CO2 + CoA [RHEA:12080]
Member: 3-oxoacyl-[acyl-carrier-protein] reductase (EC 1.1.1.100). Genes: SAMN02982985_01982 (A0A1I4LJ49)
  a (3R)-hydroxyacyl-[ACP] + NADP(+) = a 3-oxoacyl-[ACP] + NADPH + H(+) [RHEA:17397]
Member: beta-ketoacyl-[acyl-carrier-protein] synthase I (EC 2.3.1.41); beta-ketoacyl-[acyl-carrier-protein] synthase II (EC 2.3.1.179). Genes: SAMN02982985_01980 (A0A1I4LIR6)
  a fatty acyl-[ACP] + malonyl-[ACP] + H(+) = a 3-oxoacyl-[ACP] + holo-[ACP] + CO2 [RHEA:22836]
  (9Z)-hexadecenoyl-[ACP] + malonyl-[ACP] + H(+) = 3-oxo-(11Z)-octadecenoyl-[ACP] + holo-[ACP] + CO2 [RHEA:55040]
Other members. Genes: SAMN02982985_00277 (A0A1I4HWH5), acpP (SAMN02982985_01981, A0A1I4LJQ5)
